Pathway: Alanine, aspartate and glutamate metabolism - Chromobacterium phragmitis IIBBL 274-1
KEGG pathway chrb00250
Organism: Chromobacterium phragmitis IIBBL 274-1 (Prokaryotes > Bacteria > Betaproteobacteria > Chromobacterium)
Genes are placed on KEGG's reference pathway by orthology. The organism may not use every step.
Class: Metabolism > Amino acid metabolism

GABA (gamma-Aminobutyrate) shunt (module M00027, partly present):
1. L-Glutamate => 4-Aminobutanoate. Reaction R00261. No gene is listed for this step.
2. 4-Aminobutanoate <=> Succinate semialdehyde. 4-Aminobutanoate + 2-Oxoglutarate <=> Succinate semialdehyde + L-Glutamate (R01648, EC 2.6.1.19). Catalysed by 4-aminobutyrate aminotransferase: gabT (DK843_10150).
3. Succinate semialdehyde => Succinate. Succinate semialdehyde + NAD+ + H2O <=> Succinate + NADH + H+ (R00713, EC 1.2.1.16, 1.2.1.24). Catalysed by succinate-semialdehyde dehydrogenase / glutarate-semialdehyde dehydrogenase: DK843_10155; succinate-semialdehyde dehydrogenase: DK843_16545. Alternatively: Succinate semialdehyde + NADP+ + H2O <=> Succinate + NADPH + H+ (R00714, EC 1.2.1.16, 1.2.1.79). Catalysed by succinate-semialdehyde dehydrogenase / glutarate-semialdehyde dehydrogenase: DK843_10155; succinate-semialdehyde dehydrogenase: DK843_16545.

Further reactions:
L-Glutamate <=> Ammonia + 2-Oxoglutarate. L-Glutamate + NAD+ + H2O <=> 2-Oxoglutarate + Ammonia + NADH + H+ (R00243, EC 1.4.1.2). Catalysed by glutamate dehydrogenase: DK843_20795.
L-Glutamate <=> Ammonia + 2-Oxoglutarate. L-Glutamate + NADP+ + H2O <=> 2-Oxoglutarate + Ammonia + NADPH + H+ (R00248, EC 1.4.1.13). Catalysed by glutamate synthase (NADPH) large chain: DK843_16820; glutamate synthase (NADPH) small chain: DK843_16825.
L-Glutamine + 2-Oxoglutarate => L-Glutamate. 2 L-Glutamate + NADP+ <=> L-Glutamine + 2-Oxoglutarate + NADPH + H+ (R00114, EC 1.4.1.13). Catalysed by glutamate synthase (NADPH) large chain: DK843_16820; glutamate synthase (NADPH) small chain: DK843_16825.
L-Glutamate => L-Glutamine. ATP + L-Glutamate + Ammonia <=> ADP + Orthophosphate + L-Glutamine (R00253, EC 6.3.1.2). Catalysed by glutamine synthetase: DK843_00345, glnA (DK843_08510), DK843_15420, DK843_20400.
L-Glutamine => Ammonia + L-Glutamate. L-Glutamine + H2O <=> L-Glutamate + Ammonia (R00256, EC 3.5.1.2, 6.3.5.5). Catalysed by glutaminase: DK843_16165; carbamoyl-phosphate synthase large subunit: carB (DK843_09635); carbamoyl-phosphate synthase small subunit: DK843_09645.
L-Glutamine => Carbamoyl phosphate. 2 ATP + L-Glutamine + HCO3- + H2O <=> 2 ADP + Orthophosphate + L-Glutamate + Carbamoyl phosphate (R00575, EC 6.3.5.5). Catalysed by carbamoyl-phosphate synthase large subunit: carB; carbamoyl-phosphate synthase small subunit: DK843_09645.
L-Glutamine => D-Glucosamine 6-phosphate. L-Glutamine + D-Fructose 6-phosphate <=> L-Glutamate + D-Glucosamine 6-phosphate (R00768, EC 2.6.1.16). Catalysed by glutamine---fructose-6-phosphate transaminase (isomerizing): glmS (DK843_11440), DK843_12000.
L-Glutamine => 5-Phosphoribosylamine. 5-Phosphoribosylamine + Diphosphate + L-Glutamate <=> L-Glutamine + 5-Phospho-alpha-D-ribose 1-diphosphate + H2O (R01072, EC 2.4.2.14). Catalysed by amidophosphoribosyltransferase: DK843_02705.
(S)-1-Pyrroline-5-carboxylate <=> L-Glutamate. (S)-1-Pyrroline-5-carboxylate + NAD+ + 2 H2O <=> L-Glutamate + NADH + H+ (R00707, EC 1.2.1.88). Catalysed by RHH-type transcriptional regulator, proline utilization regulon repressor / proline dehydrogenase / delta 1-pyrroline-5-carboxylate dehydrogenase: putA (DK843_05600).
(S)-1-Pyrroline-5-carboxylate <=> L-Glutamate. (S)-1-Pyrroline-5-carboxylate + NADP+ + 2 H2O <=> L-Glutamate + NADPH + H+ (R00708, EC 1.2.1.88). Catalysed by RHH-type transcriptional regulator, proline utilization regulon repressor / proline dehydrogenase / delta 1-pyrroline-5-carboxylate dehydrogenase: putA.
L-Alanine <=> Pyruvate. L-Alanine + 2-Oxoglutarate <=> Pyruvate + L-Glutamate (R00258, EC 2.6.1.2). Catalysed by alanine-synthesizing transaminase: DK843_17935.
Pyruvate => L-Alanine. L-Alanine + NAD+ + H2O <=> Pyruvate + Ammonia + NADH + H+ (R00396, EC 1.4.1.1). Catalysed by alanine dehydrogenase: ald (DK843_00335).
L-Aspartate => Oxaloacetate. L-Aspartate + H2O + Oxygen <=> Oxaloacetate + Ammonia + Hydrogen peroxide (R00357, EC 1.4.3.16). Catalysed by L-aspartate oxidase: DK843_10185.
L-Asparagine => L-Aspartate. L-Asparagine + H2O <=> L-Aspartate + Ammonia (R00485, EC 3.5.1.1). Catalysed by L-asparaginase: DK843_21215; L-asparaginase / beta-aspartyl-peptidase: DK843_16775.
L-Aspartate => Fumarate. L-Aspartate <=> Fumarate + Ammonia (R00490, EC 4.3.1.1). Catalysed by aspartate ammonia-lyase: aspA (DK843_16405).
L-Aspartate <=> D-Aspartate (R00491, EC 5.1.1.13). Catalysed by aspartate racemase: DK843_14080.
L-Aspartate <=> L-Asparagine. ATP + L-Aspartate + L-Glutamine + H2O <=> AMP + Diphosphate + L-Asparagine + L-Glutamate (R00578, EC 6.3.5.4). Catalysed by asparagine synthase (glutamine-hydrolysing): asnB (DK843_10850), asnB (DK843_17245), asnB (DK843_21345).
L-Aspartate => N6-(1,2-Dicarboxyethyl)-AMP. GTP + IMP + L-Aspartate <=> GDP + Orthophosphate + N6-(1,2-Dicarboxyethyl)-AMP (R01135, EC 6.3.4.4). Catalysed by adenylosuccinate synthase: DK843_08120.
N6-(1,2-Dicarboxyethyl)-AMP => Fumarate. N6-(1,2-Dicarboxyethyl)-AMP <=> Fumarate + AMP (R01083, EC 4.3.2.2). Catalysed by adenylosuccinate lyase: DK843_09795.
L-Aspartate => N-Carbamoyl-L-aspartate. Carbamoyl phosphate + L-Aspartate <=> Orthophosphate + N-Carbamoyl-L-aspartate (R01397, EC 2.1.3.2). Catalysed by aspartate carbamoyltransferase catalytic subunit: DK843_13050; aspartate carbamoyltransferase regulatory subunit: DK843_13045.
L-Aspartate => N-(L-Arginino)succinate. ATP + L-Citrulline + L-Aspartate <=> AMP + Diphosphate + N-(L-Arginino)succinate (R01954, EC 6.3.4.5). Catalysed by argininosuccinate synthase: DK843_00180.
N-(L-Arginino)succinate => Fumarate. N-(L-Arginino)succinate <=> Fumarate + L-Arginine (R01086, EC 4.3.2.1). Catalysed by argininosuccinate lyase: argH (DK843_14090).
